Organism: Saccharum spontaneum
Source: WildsugarcaneCyc enzyme list, placed on PMN pathways by enzyme name (computationally predicted pathway/genome database)

Reactions in order:
1. 5,6,7,8-tetrahydrobiopterin + L-tyrosine + dioxygen => L-dopa + 4a-hydroxy-L-erythro-5,6,7,8-tetrahydrobiopterin (EC 1.14.16.2)
   no enzyme is linked to this step in the database
2. L-dopa + 2-oxoglutarate <=> 3-(3,4-dihydroxyphenyl)pyruvate + L-glutamate (EC 2.6.1.49)
   no enzyme is linked to this step in the database
3. 3-(3,4-dihydroxyphenyl)pyruvate + NAD(P)H + H+ => (R)-3-(3,4-dihydroxyphenyl)lactate + NAD(P)+ (EC 1.1.1.237)
   enzyme: hydroxyphenyllactate dehydrogenase, encoded by SSPON.01G0017110-1P, SSPON.01G0017110-2B, SSPON.03G0047420-1D, SSPON.01G0017110-1A
4. (R)-3-(3,4-dihydroxyphenyl)lactate + (E)-caffeoyl-CoA => rosmarinate + coenzyme A (EC 2.3.1.140)
   enzyme: rosmarinic acid synthase, encoded by SSPON.02G0054640-1C

Genes (5): SSPON.01G0017110-1P, SSPON.01G0017110-2B, SSPON.03G0047420-1D, SSPON.01G0017110-1A, SSPON.02G0054640-1C

Pathway name: rosmarinic acid biosynthesis II

Identifier: PWY-5049
Pathway class: Rosmarinate Biosynthesis
Part of: superpathway of rosmarinic acid biosynthesis
Evidence in the reference record: computational

Summary (from the reference record of this pathway):
General background: Rosmarinic acid (RA) is an ester of caffeic acid and 3,4-dihydrophenyllactic acid and is widely spread in species of the Lamiaceae and Boraginaceae [PMID 12482446] but also occurs in lower plants such as ferns and hornworts [PMID 12721853]. RA biosynthesis has been first investigated in Mentha arvense and Mentha piperita [PMID 5484678] confirming the involvement of two parallel pathways for the making of rosmarinic acid. The metabolic origin for the formation of the two crucial compounds coumaroyl-CoA and 4-hydroxyphenyllactate was identified as L-phenylalanine and L-tyrosine, respectively. Further research led to the clarification of the biosynthetic route in Coleus blumei (syn. Solenostemon scutellarioides) [PMID 12482446]. About the pathway: The most experimental support for the RA biosynthesis has been obtained from species of the Lamiaceae family (Coleus blumei, Anchusa officinalis) elucidating the detailed enzymatic steps resulting in the formation of RA (rosmarinic acid biosynthesis I). However, several enzymes of this pathway possess the ability to convert different substrates with comparable efficiency indicating that the production of rosmarinic acid may also be accomplished via a pathway variant (this pathway). Two crucial steps in the RA biosynthetic route comprise the reduction of 4-hydroxyphenylpyruvate to 4-hydroxyphenyllactate (hydroxyphenylpyruvate reductase - [PMID 15284489]) and the subsequent connection of this RA intermediate with coumaroyl-CoA in a transesterification reaction catalyzed by rosmarinic acid synthase. In addition to their usual monohydroxylated substrates both enzymes convert readily the corresponding dihydroxylated substrates to 3,4-dihydroxyphenyllactic acid (DHPL) [PMID 15284489]and rosmarinic acid, respectively. The enzyme catalyzing the entry step into this potential pathway is tyrosine hydroxylase (EC 1.14.16.2) and has been purified from Portulaca grandiflora. The formation of L-3,4-dihydroxyphenylalanine (DOPA) can also be accomplished by the action of polyphenol oxidases (EC 1.10.3.1) (e.g. [PMID 7948897]). The following reaction (transamination to 3,4-dihydroxypyruvate) has been found to be occurring in animals and bacteria but remains to be validated for plants. It is not known precisely at what stage in the rosmarinic acid biosynthesis the two hydroxygroups in the 3- and 3'-position of the phenolic rings are introduced. At present the depicted pathway can not be ruled out but it is more likely that the major biogenesis of RA proceeds via the pathway described in rosmarinic acid biosynthesis I.
